Bacterial chemotaxis - Isosphaera pallida
KEGG pathway ipa02030
Organism: Isosphaera pallida (Prokaryotes > Bacteria > Planctomycetota > Isosphaera)
Derived from the reference map by orthology, which does not show that the pathway is active here.
Class: Cellular Processes > Cell motility

Chemotaxis is the process by which cells sense chemical gradients in their environment and then move towards more favorable conditions. In chemotaxis, events at the receptors control autophosphorylation of the CheA histidine kinase, and the phosphohistidine is the substrate for the response regulator CheY, which catalyzes the transfer of the phosphoryl group to a conserved aspartate. The resulting CheY-P can interact with the switch mechanism in the motor. This interaction causes a change in behavior, such as in direction or speed of rotation of flagella.

[Interactions and regulation (reference wiring, genes placed by orthology)]
- Key: -> activation, -| inhibition, => induced expression, =| repressed expression, --- binding, -+- dissociation, ..> indirect effect, -/- lost interaction, ... state change.
- D-Ribose -> Isop_3304 [rbsB]

[Genes]
- Isop_3304: monosaccharide ABC transporter substrate-binding protein, CUT2 family [K10439]
- Isop_2321: flagellar motor switch protein FliG [K02410]
